A KEGG organism pathway
Organism: Serratia grimesii (Prokaryotes > Bacteria > Enterobacteria > Serratia)
Derived from the reference map by orthology, which does not show that the pathway is active here.
Only part of this genome's gene assignments is listed here.

Reactions
L-Glutamate => L-Glutamyl 5-phosphate. ATP + L-Glutamate <=> ADP + L-Glutamyl 5-phosphate (R00239, EC 2.7.2.11). Catalysed by glutamate 5-kinase: proB (SGBXF1_00888).
L-Glutamyl 5-phosphate => L-Glutamate 5-semialdehyde. L-Glutamate 5-semialdehyde + Orthophosphate + NADP+ <=> L-Glutamyl 5-phosphate + NADPH + H+ (R03313, EC 1.2.1.41). Catalysed by glutamate-5-semialdehyde dehydrogenase: proA (SGBXF1_00889).

This pathway is Carbapenem biosynthesis - Serratia grimesii.
KEGG pathway sgri00332
Class: Metabolism > Biosynthesis of other secondary metabolites

Carbapenems are broad-spectrum beta-lactam antibiotics, which are often considered as the antibiotics of last resort. A naturally occurring carbapenem, thienamycin, was first discovered in Streptomyces cattleya. This diagram shows how a simple carbapenem, carbapenem-3-carboxylate, is synthesized from malonyl-CoA and pyrroline-5-carboxylate. For structurally complex carbapenems, such as thienamycin, olivanic acid, epi-thienamycin and carbapenems of the OA-6129 group, uncertainty remains about the mechanism and timing for the inversion of the C-5 carbapenam bridgehead, the desaturation of the C-2/C-3 bond and the attachment of the C-2 and C-6 side chains.
